A KEGG organism pathway
Organism: Gadus morhua (Atlantic cod) (Eukaryotes > Animals > Fishes > other Teleostei)
The steps and any description are KEGG's general ones. This genome's genes are matched to them by orthology.

[Reaction sequence 1]
1) Uracil <=> 5,6-Dihydrouracil. 5,6-Dihydrouracil + NADP+ <=> Uracil + NADPH + H+ (R00978, EC 1.3.1.2). Catalysed by dihydropyrimidine dehydrogenase (NADP+): dpydb (115548904).
2) 5,6-Dihydrouracil <=> 3-Ureidopropionate. 5,6-Dihydrouracil + H2O <=> 3-Ureidopropionate (R02269, EC 3.5.2.2). Catalysed by dihydropyrimidinase: dpys (115553661).
3) 3-Ureidopropionate <=> beta-Alanine. 3-Ureidopropionate + H2O <=> beta-Alanine + CO2 + Ammonia (R00905, EC 3.5.1.6). Catalysed by beta-ureidopropionase: upb1 (115546029).
4) New starting compound: Thymine => (R)-5,6-Dihydrothymine. (R)-5,6-Dihydrothymine + NADP+ <=> Thymine + NADPH + H+ (R01415, EC 1.3.1.2). Catalysed by dihydropyrimidine dehydrogenase (NADP+): dpydb.
5) (R)-5,6-Dihydrothymine => (R)-3-Ureidoisobutyrate. (R)-5,6-Dihydrothymine + H2O <=> (R)-3-Ureidoisobutyrate (R03055, EC 3.5.2.2). Catalysed by dihydropyrimidinase: dpys.
6) (R)-3-Ureidoisobutyrate => (R)-3-Amino-2-methylpropanoate. (R)-3-Ureidoisobutyrate + H2O <=> (R)-3-Amino-2-methylpropanoate + CO2 + Ammonia (R04666, EC 3.5.1.6). Catalysed by beta-ureidopropionase: upb1.

[Reaction sequence 2 (genes listed for only part of it)]
1) Propanoyl-CoA <=> Propenoyl-CoA. Electron-transferring flavoprotein + Propanoyl-CoA <=> Reduced electron-transferring flavoprotein + Propenoyl-CoA (R04432, EC 1.3.8.1). Catalysed by butyryl-CoA dehydrogenase: acads (115531828). Alternatively: Propanoyl-CoA + Oxygen <=> Propenoyl-CoA + Hydrogen peroxide (R12356, EC 1.3.3.6). Catalysed by acyl-CoA oxidase: acox3 (115529393), acox1 (115540773).
2) Propenoyl-CoA <=> 3-Hydroxypropionyl-CoA. 3-Hydroxypropionyl-CoA <=> Propenoyl-CoA + H2O (R03045, EC 4.2.1.17). Catalysed by enoyl-CoA hydratase: echs1 (115560409); enoyl-CoA hydratase / 3-hydroxyacyl-CoA dehydrogenase / 3,2-trans-enoyl-CoA isomerase: ehhadh (115533260); enoyl-CoA hydratase / long-chain 3-hydroxyacyl-CoA dehydrogenase: hadhab (115543416).
3) 3-Hydroxypropionyl-CoA <=> 3-Hydroxypropanoate. 3-Hydroxypropanoate + CoA <=> 3-Hydroxypropionyl-CoA + H2O (R03158, EC 3.1.2.4). Catalysed by 3-hydroxyisobutyryl-CoA hydrolase: hibch (115533062).
4) 3-Hydroxypropanoate <=> 3-Oxopropanoate. Reaction R01608. No gene is listed for this step.
5) 3-Oxopropanoate => Acetyl-CoA. 3-Oxopropanoate + CoA + NAD+ <=> Acetyl-CoA + CO2 + NADH + H+ (R00705, EC 1.2.1.18, 1.2.1.27). Catalysed by malonate-semialdehyde dehydrogenase (acetylating) / methylmalonate-semialdehyde dehydrogenase: 115534066, aldh6a1 (115544109). Alternatively: 3-Oxopropanoate + CoA + NADP+ <=> Acetyl-CoA + CO2 + NADPH + H+ (R00706, EC 1.2.1.18). Catalysed by malonate-semialdehyde dehydrogenase (acetylating) / methylmalonate-semialdehyde dehydrogenase: 115534066, aldh6a1.

[Further reactions]
  beta-Alanine <=> 3-Oxopropanoate. beta-Alanine + 2-Oxoglutarate <=> 3-Oxopropanoate + L-Glutamate (R00908, EC 2.6.1.19). Catalysed by 4-aminobutyrate aminotransferase / (S)-3-amino-2-methylpropionate transaminase: abat (115534097).
  beta-Alanine <=> beta-Alanyl-L-lysine. ATP + L-Lysine + beta-Alanine <=> ADP + Orthophosphate + beta-Alanyl-L-lysine (R00910, EC 6.3.2.11). Catalysed by carnosine synthase: carns1 (115552012).
  beta-Alanine => beta-Alanyl-L-arginine. ATP + L-Arginine + beta-Alanine <=> ADP + Orthophosphate + beta-Alanyl-L-arginine (R00912, EC 6.3.2.11). Catalysed by carnosine synthase: carns1.
  beta-Alanine => Carnosine. ATP + L-Histidine + beta-Alanine <=> ADP + Orthophosphate + Carnosine (R01164, EC 6.3.2.11). Catalysed by carnosine synthase: carns1.
  Carnosine => beta-Alanine + L-Histidine. Carnosine + H2O <=> beta-Alanine + L-Histidine (R01166, EC 3.4.13.18). Catalysed by cytosolic nonspecific dipeptidase: 115536310, 115536312, 115536313, 115536314, 115536316.
  beta-Alanine => beta-Alanyl-N(pi)-methyl-L-histidine. ATP + N(pi)-Methyl-L-histidine + beta-Alanine <=> ADP + Orthophosphate + beta-Alanyl-N(pi)-methyl-L-histidine (R03286, EC 6.3.2.11). Catalysed by carnosine synthase: carns1.
  L-Aspartate => beta-Alanine. L-Aspartate <=> beta-Alanine + CO2 (R00489, EC 4.1.1.15). Catalysed by glutamate decarboxylase: gad3 (115549582).
  Malonyl-CoA => Acetyl-CoA. Malonyl-CoA <=> Acetyl-CoA + CO2 (R00233, EC 4.1.1.9). Catalysed by malonyl-CoA decarboxylase: mlycd (115551506).
  3-Aminopropanal => beta-Alanine. 3-Aminopropanal + NAD+ + H2O <=> beta-Alanine + NADH + H+ (R00904, EC 1.2.1.3). Catalysed by aldehyde dehydrogenase family 9 member A1: aldh9a1b (115549678), aldh9a1a.1 (115555758); aldehyde dehydrogenase family 7 member A1: aldh7a1 (115541669).
  4-Aminobutyraldehyde => 4-Aminobutanoate. 4-Aminobutyraldehyde + NAD+ + H2O <=> 4-Aminobutanoate + NADH + H+ (R02549, EC 1.2.1.3). Catalysed by aldehyde dehydrogenase family 9 member A1: aldh9a1b, aldh9a1a.1; aldehyde dehydrogenase family 7 member A1: aldh7a1.
  1,3-Diaminopropane => 3-Aminopropanal. 1,3-Diaminopropane + Oxygen + H2O <=> 3-Aminopropanal + Ammonia + Hydrogen peroxide (R03139, EC 1.4.3.21). Catalysed by primary-amine oxidase: aoc2 (115559485).

Name of this pathway: beta-Alanine metabolism - Gadus morhua (Atlantic cod)
KEGG pathway gmh00410
Class: Metabolism > Metabolism of other amino acids

[Modules complete in this genome]
  Pyrimidine degradation, uracil => beta-alanine, thymine => 3-aminoisobutanoate (M00046)
